DNA damage response > homologous recombination repair (HR) > Smc5-Smc6 complex > NSE2-SMC5-SMC6 subcomplex > component SMC5
Elaeis guineensis, MapMan bin assignment (PLAZA 5.0)

Identifier: 14.3.6.1.1
Parent bin: DNA damage response > homologous recombination repair (HR) > Smc5-Smc6 complex > NSE2-SMC5-SMC6 subcomplex

Genes assigned to this bin (1):
- p5.00_sc00086_p0027
